A KEGG organism pathway
Organism: Streptomonospora litoralis (Prokaryotes > Bacteria > Actinomycetota > Streptomonospora)
Projected from a reference pathway through KEGG orthologs, so not all of it need apply to this organism.

## Reactions
- 5-Oxopentanoate <=> Glutarate. 5-Oxopentanoate + NAD+ + H2O <=> Glutarate + NADH + H+ (R02401, EC 1.2.1.20). Catalysed by succinate-semialdehyde dehydrogenase / glutarate-semialdehyde dehydrogenase: gabD1 (EKD16_02920), gabD4 (EKD16_24225).
- (S)-2-Hydroxyglutarate => 2-Oxoglutarate. (S)-2-Hydroxyglutarate + Quinone <=> 2-Oxoglutarate + Hydroquinone (R12217, EC 1.1.5.13). Catalysed by (S)-2-hydroxyglutarate dehydrogenase: lhgO (EKD16_16505).
- Glutaryl-CoA => Crotonoyl-CoA. Glutaryl-CoA + Electron-transferring flavoprotein <=> Crotonoyl-CoA + Reduced electron-transferring flavoprotein + CO2 (R02488, EC 1.3.8.6). Catalysed by glutaryl-CoA dehydrogenase: acdA3 (EKD16_10290).
- Crotonoyl-CoA => (S)-3-Hydroxybutanoyl-CoA. (S)-3-Hydroxybutanoyl-CoA <=> Crotonoyl-CoA + H2O (R03026, EC 4.2.1.17). Catalysed by enoyl-CoA hydratase: echA2 (EKD16_05720).
- Acetoacetyl-CoA => Acetyl-CoA. 2 Acetyl-CoA <=> CoA + Acetoacetyl-CoA (R00238, EC 2.3.1.16, 2.3.1.9). Catalysed by acetyl-CoA C-acetyltransferase: paaJ1 (EKD16_02390), EKD16_05355, fadA (EKD16_20150).
- L-2-Aminoadipate 6-semialdehyde <=> L-2-Aminoadipate (R13037). Catalysed by L-aminoadipate-semialdehyde dehydrogenase: gabD3 (EKD16_12255).
- Enzyme N6-(dihydrolipoyl)lysine => Enzyme N6-(lipoyl)lysine. Enzyme N6-(dihydrolipoyl)lysine + NAD+ <=> Enzyme N6-(lipoyl)lysine + NADH + H+ (R07618, EC 1.8.1.4). Catalysed by dihydrolipoyl dehydrogenase: lpd (EKD16_09870).
- 4-Trimethylammoniobutanal => 4-Trimethylammoniobutanoate. 4-Trimethylammoniobutanal + NAD+ + H2O <=> 4-Trimethylammoniobutanoate + NADH + H+ (R03283, EC 1.2.1.3). Catalysed by aldehyde dehydrogenase (NAD+): aldA (EKD16_07120), ald2 (EKD16_18005).

The pathway described above: Lysine degradation - Streptomonospora litoralis
KEGG pathway strr00310
Class: Metabolism > Amino acid metabolism
